Phenylalanine, tyrosine and tryptophan biosynthesis in Treponema parvum
Subsystem of 138851.4 (emmamglass/ProbioticsAndWomensHealth), a genome-scale metabolic model of Treponema parvum. It holds 14 reactions and 18 genes.
The model file names no subsystems; reactions are grouped by the subsystem or pathway that their identifiers have in BiGG, VMH, KEGG or MetaCyc, so a group may be only a fragment of its pathway.
Identifiers like tsu:Tresu_1854 are KEGG genes, often of other species, which seem to stand in for this genome's matching genes.

- H2O + Phosphoenolpyruvate + D-Erythrose4-phosphate => DAHP + Phosphate in the cytosol. Dahpsyn-Rxn.N (EC 2.5.1.54, 4.1.2.15), encoded by tsu:Tresu_1854 or tbe:Trebr_1281.
- DAHP => Phosphate + 5-Dehydroquinate in the cytosol. 3-Dehydroquinate-Synthase-Rxn.D (EC 4.2.3.4), encoded by tbe:Trebr_1588.
- 5-Dehydroquinate <=> 3-Dehydroshikimate + H2O in the cytosol. 3-DEHYDROQUINATE-DEHYDRATASE-RXN (EC 4.2.1.10), encoded by tbe:Trebr_2196.
- Shikimate + NADP <=> NADPH + H+ + 3-Dehydroshikimate in the cytosol. Shikimate 5-Dehydrogenase (EC 1.1.1.25, 1.1.1.282), encoded by tbe:Trebr_2196 or ptp:RCA23_c30470.
- 3-Dehydroshikimate => Protocatechuate + H2O in the cytosol. 3-Dehydroshikimate hydro-lyase (EC 4.2.1.118), encoded by plw:D5F53_14015.
- Pretyrosine + H+ => H2O + CO2 + L-Phenylalanine in the cytosol. L-Arogenate hydro-lyase (decarboxylating) (EC 4.2.1.51, 4.2.1.91), encoded by klw:DA718_06690 or sbz:A464_2147 or ipo:Ilyop_1568 or oat:OAN307_c25980.
- Indoleglycerol phosphate <=> indol + Glyceraldehyde3-phosphate in the cytosol. (1S,2R)-1-C-(Indol-3-Yl)Glycerol 3-Phosphate D-Glyceraldehyde-3-Phosphate-Lyase (EC 4.1.2.8, 4.2.1.20), encoded by ehl:EHLA_2865 or ccl:Clocl_2476 or ols:Olsu_1245.
- L-Serine + indol => L-Tryptophan + H2O in the cytosol. L-Serine hydro-lyase (adding indoleglycerol-phosphate) (EC 4.2.1.122, 4.2.1.20), encoded by ehl:EHLA_2865 or ccl:Clocl_2476 or ols:Olsu_1245.
- ATP + Shikimate <=> ADP + H+ + 3-phosphoshikimate in the cytosol. ATP:shikimate 3-phosphotransferase (EC 2.7.1.71), encoded by tbe:Trebr_0231.
- 3-phosphoshikimate + Phosphoenolpyruvate => 5-O--1-Carboxyvinyl-3-phosphoshikimate + Phosphate in the cytosol. 3-Phosphoshikimate 1-Carboxyvinyltransferase (EC 2.5.1.19), encoded by gfe:Gferi_07725.
- 5-O--1-Carboxyvinyl-3-phosphoshikimate => Phosphate + Chorismate in the cytosol. Chorismate Synthase (EC 4.2.3.5), encoded by tbe:Trebr_1941.
- Chorismate => Prephenate in the cytosol. Chorismate Mutase (EC 5.4.99.5), encoded by tbe:Trebr_1369.
- H+ + Prephenate => H2O + CO2 + Phenylpyruvate in the cytosol. Prephenate Dehydratase (EC 4.2.1.51, 4.2.1.91), encoded by klw:DA718_06690 or sbz:A464_2147 or ipo:Ilyop_1568 or oat:OAN307_c25980.
- NAD + Prephenate => NADH + CO2 + p-hydroxyphenylpyruvate in the cytosol. Prephenate Dehydrogenase (EC 1.3.1.12), encoded by tsu:Tresu_1853.